L-lysine biosynthesis via DAP pathway in Actinomyces ruminicola

Class: Amino-acid biosynthesis. Proteins placed by automatic annotation (unreviewed entries).

Sub-pathway: (S)-tetrahydrodipicolinate from L-aspartate
Step 1 of 4: aspartate kinase (EC 2.7.2.4). Genes: SAMN05216355_102131 (A0A1H0ATV5)
  L-aspartate + ATP = 4-phospho-L-aspartate + ADP [RHEA:23776]
Step 2 of 4: aspartate-semialdehyde dehydrogenase (EC 1.2.1.11). Genes: asd (SAMN05216355_102132, A0A1H0ATN5)
  L-aspartate 4-semialdehyde + phosphate + NADP(+) = 4-phospho-L-aspartate + NADPH + H(+) [RHEA:24284]
Step 3 of 4: 4-hydroxy-tetrahydrodipicolinate synthase (EC 4.3.3.7). Genes: dapA (SAMN05216355_10190, A0A1G9ZA16)
  L-aspartate 4-semialdehyde + pyruvate = (2S,4S)-4-hydroxy-2,3,4,5-tetrahydrodipicolinate + H2O + H(+) [RHEA:34171]
Step 4 of 4: 4-hydroxy-tetrahydrodipicolinate reductase (EC 1.17.1.8). Genes: dapB (SAMN05216355_10193, A0A1G9ZA92)
  (S)-2,3,4,5-tetrahydrodipicolinate + NADP(+) + H2O = (2S,4S)-4-hydroxy-2,3,4,5-tetrahydrodipicolinate + NADPH + H(+) [RHEA:35331]
  (S)-2,3,4,5-tetrahydrodipicolinate + NAD(+) + H2O = (2S,4S)-4-hydroxy-2,3,4,5-tetrahydrodipicolinate + NADH + H(+) [RHEA:35323]

Sub-pathway: DL-2,6-diaminopimelate from (S)-tetrahydrodipicolinate
Step 1 of 1: diaminopimelate dehydrogenase (EC 1.4.1.16). Genes: SAMN05216355_11043 (A0A1H0DDW6)
  meso-2,6-diaminopimelate + NADP(+) + H2O = (S)-2-amino-6-oxoheptanedioate + NH4(+) + NADPH + H(+) [RHEA:13561]

Sub-pathway: L-lysine from DL-2,6-diaminopimelate
Step 1 of 1: diaminopimelate decarboxylase (EC 4.1.1.20). Genes: SAMN05216355_11154 (A0A1H0DP73)
  meso-2,6-diaminopimelate + H(+) = L-lysine + CO2 [RHEA:15101]

Sub-pathway: LL-2,6-diaminopimelate from (S)-tetrahydrodipicolinate (succinylase route)
Step 1 of 3: 2,3,4,5-tetrahydropyridine-2,6-dicarboxylate N-succinyltransferase (EC 2.3.1.117). Genes: dapD (SAMN05216355_1264, A0A1H0FE25)
  (S)-2,3,4,5-tetrahydrodipicolinate + succinyl-CoA + H2O = (S)-2-succinylamino-6-oxoheptanedioate + CoA [RHEA:17325]
